superpathway of scopolin and esculin biosynthesis

Organism: Tarenaya hassleriana
Source: SpiderflowerCyc enzyme list, placed on PMN pathways by enzyme name (computationally predicted pathway/genome database)

Identifier: PWY-7186
Synonyms: post-harvest physiological deterioration hydroxycoumarin and hydrocycoumarin glucoside biosynthesis; PPD hydroxycoumarin and hydrocycoumarin glucoside biosynthesis
Pathway class: Coumarins Biosynthesis
Sub-pathways: phenylpropanoid biosynthesis, initial reactions

Summary (from the reference record of this pathway):
General Background In cassava, rapid post-harvest physiological deterioration (PPD) causes significant losses for farmers each year. Cassava is an important staple food crop in developing countries and serves as the second highest source of calories in sub-Saharan Africa. Unfortunately, around a quarter of the annual cassava crop can be lost due to PPD in Africa [PMID 21526968]. Therefore, efforts are underway to characterize the biochemical pathways that contribute to PPD. The formation of scopolin,scopoletin, esculin, and esculetin begins in cassava plants shortly after they are cut and there is strong evidence that scopoletin contributes to the deterioration of cassava tubers. Scopoletin (7-hydroxy-6-methoxy coumarin) is a hydroxycoumarin. It is found in a number of plant species including Arabidopsis, cassava, sweet potato, sunflower, cotton and tobacco [PMID 19004461, 18547395]. Scopoletin is thought to be involved in plant defense responses. In tobacco, accumulation of scopoletin was shown to strongly correlate with tobacco mosaic virus-induced localized acquired resistance [PMID 12060240]. Scopoletin appears to have many pharmacological effects as well, such as antidepressant [PMID 20599906], anti-arthritic [PMID 21078410],and anti-gastro-esophageal inflammatory [PMID 21163341]. It may also help to ameliorate insulin resistance [PMID 20886413] treat of hypertriglyceridemia [PMID 17786283]. In addition, it was also shown to have antitermite activity [PMID 20563628]. About This Pathway Despite the importance of this pathway for plant and human health, many details on the reactions and enzymes involved in scopolin and scopoletin biosynythesis remain unclear, and may differ between different species. The first reaction, presumably catalyzed by a phenylalanine ammonia lyase in cassava, is likely found in all species. However, the downstream reactions including hydroxylations, isomerizations, etc., are generally less-well characterized and likely less conserved. For instance, genetic and biochemical evidence in Arabidopsis support the conclusion that in this species scopoletin is derived from feruloyl-CoA, not ferulate [PMID 18547395], as shown in the scopoletin biosynthesis parthway. However, experiments carried out using isotopically labeled substrates did not reveal a CoA dependence for scopolin biosynthesis in cassava as depicted in this pathway [PMID 19004461]. At least three different biosynthetic routes for scopolin have been suggested [PMID 19004461] however, isotopic feeding experiments reveal that the dominant pathway for scopolin biosynthesis proceeds through ferulate. In contrast, esculetin and esculin are primarily made via 2'4'-dihydroxycinnamate. Only a small amount of esculetin is methylated to form scopoletin in Manihot esculenta [PMID 19004461].

Steps:
[phenylpropanoid biosynthesis, initial reactions]
1. L-phenylalanine => trans-cinnamate + ammonium (EC 4.3.1.25, 4.3.1.24; PHENYLALANINE-AMMONIA-LYASE-RXN)
   enzyme: phenylalanine ammonia-lyase, encoded by LOC104816418, LOC104823458, LOC104805263, LOC104806492
2. H+ + trans-cinnamate + dioxygen + NADPH => H2O + NADP+ + 4-coumarate (EC 1.14.13.11; TRANS-CINNAMATE-4-MONOOXYGENASE-RXN)
   enzyme: cinnamate 4-hydroxylase, encoded by LOC104815827, LOC104800793, LOC104808912
3. 4-coumarate => (E)-2,4-dihydroxycinnamate (EC 1; RXN-14167)
   no enzyme is linked to this step in the database
4. (E)-2,4-dihydroxycinnamate => (Z)-2,4-dihydroxycinnamate (EC 5.2; RXN-14166)
   no enzyme is linked to this step in the database
5. (Z)-2,4-dihydroxycinnamate => umbelliferone (RXN-14168)
   no enzyme is linked to this step in the database
6. umbelliferone => esculetin (RXN-14165)
   no enzyme is linked to this step in the database
7. S-adenosyl-L-methionine + esculetin => scopoletin + S-adenosyl-L-homocysteine + H+ (EC 2.1.1; RXN-13473)
   no enzyme is linked to this step in the database
8. H+ + 4-coumarate + NADPH + dioxygen => trans-caffeate + H2O + NADP+ (EC 1.14.14.96; RXN-1103)
   enzyme: 4-coumarte,NADPH:oxygen oxidoreductase (3-hydroxylating), encoded by LOC104803227
   follows step 2
9. S-adenosyl-L-methionine + trans-caffeate => H+ + ferulate + S-adenosyl-L-homocysteine (EC 2.1.1.68; RXN-1104)
   enzyme: caffeate O-methyltransferase, encoded by LOC104811735, LOC104811887, LOC104813066, LOC104799941, LOC104799942, LOC104799943, LOC104802099, LOC104804741
10. ferulate + 2-oxoglutarate + dioxygen => (E)-6'-hydroxyferulate + succinate + CO2 (RXN-14071)
   no enzyme is linked to this step in the database
11. (E)-6'-hydroxyferulate => (Z)-6'-hydroxyferulate (EC 5.2; RXN-14070)
   no enzyme is linked to this step in the database
12. (Z)-6'-hydroxyferulate => scopoletin (RXN-14072)
   no enzyme is linked to this step in the database
13. UDP-α-D-glucose + scopoletin => H+ + scopolin + UDP (EC 2.4.1.128; SCOPOLETIN-GLUCOSYLTRANSFERASE-RXN)
   no enzyme is linked to this step in the database
   follows step 7
14. esculetin + D-glucopyranose <=> esculin + H2O (EC 2.4.1; RXN-13470)
   enzyme: cichoriin transglucosylase (6-O-glucosyltransferase activity), encoded by LOC104816237, LOC104816238, LOC104816659, LOC104820802, LOC104821151, LOC104827031, LOC104827032
   follows step 6

Genes (23): LOC104816418, LOC104823458, LOC104805263, LOC104806492, LOC104815827, LOC104800793, LOC104808912, LOC104803227, LOC104811735, LOC104811887, LOC104813066, LOC104799941, LOC104799942, LOC104799943, LOC104802099, LOC104804741, LOC104816237, LOC104816238, LOC104816659, LOC104820802, LOC104821151, LOC104827031, LOC104827032
